# Secondary metabolism > terpenoids > isoprenyl diphosphate biosynthesis > geranyl diphosphate synthase complex

Organism: Phyllostachys edulis
Source: MapMan bin assignment (PLAZA 5.0)

Secondary metabolism > terpenoids > isoprenyl diphosphate biosynthesis > geranyl diphosphate synthase complex > regulatory subunit SSU/IDS12 (2):
PH02Gene01535, PH02Gene36024

Identifier: 9.1.3.1
Parent bin: Secondary metabolism > terpenoids > isoprenyl diphosphate biosynthesis
Child terms with annotated genes: Secondary metabolism > terpenoids > isoprenyl diphosphate biosynthesis > geranyl diphosphate synthase complex > regulatory subunit SSU/IDS12 (2)
